Staphyloxanthin biosynthesis in Falsibacillus pallidus

Class: Carotenoid biosynthesis. Proteins placed by automatic annotation (unreviewed entries).

Other members. Genes: DFR59_1194 (A0A370G2Q9)
